Vancomycin resistance - Parabacteroides goldsteinii
KEGG pathway pgol01502
Organism: Parabacteroides goldsteinii (Prokaryotes > Bacteria > Bacteroidota > Parabacteroides)
Derived from the reference map by orthology, which does not show that the pathway is active here.
Class: Human Diseases > Drug resistance: antimicrobial

Vancomycin (VCM) is a glycopeptide antibiotic agent that inhibits the synthesis of peptidolgycan in the production of bacterial cell walls. It is active in most Gram-positive bacteria and acts by binding to the D-Ala-D-Ala C-terminus of pentapeptide, thus blocking the addition of subunits to the peptidoglycan backbone. The resistance to VCM was first described among enterococci in the late 1980s in Europe. Subsequently, vancomycin-resistant enteococci (VRE) have been observed in many countries. The genes encoding resistance are carried on plasmids that can tranfer themselves from cell to cell and on tranponsons that can jump from plamids to the chromosome. Up to now, at least six resistance operon types are characterized, namely VanA, VanB, VanC, VanD, VanE and VanG. The VanA and VanB operons are detected on plasmids or in the chromosome, whereas the rest are found in the chromosome. In addition, Streptomyces, which is non-pathogenic, non-glycopeptide-producing actinomycete, also shows high-level resistance to VCM. In Streptomyces, novel genes (vanK and vanJ) are characterized with no counterparts found in the resistance clusters of pathogenic bacteria. The expression of vancomycin resistance pathway is induced by the VanS-VanR two component system, and D-Ala-D-Lac or D-Ala-D-Ser dipsipeptides are formed in place of D-Ala-D-Ala dipeptide. Thus, VCM cannot bind to pentadepsipeptide[D-Lac] or pentadepsipeptide[D-Ser]. The D-Ala-D-Lac variation shows high levels of resistance to VCM, especially in VanA type, wheras the D-Ala-D-Ser variation shows low levels of resistance. The modified pepidoglycan can interact with cross-linking enzymes (PBPs), thus cell wall is successfully formed.

Genes
- K6V26_17760: M15 family metallopeptidase [K08641; EC 3.4.13.22]
- K6V26_19830: D-alanine--D-alanine ligase [K01921; EC 6.3.2.4]
- K6V26_25350: bifunctional UDP-N-acetylmuramoyl-tripeptide:D-alanyl-D-alanine ligase/alanine racemase [K01798; EC 5.1.1.1, 6.3.2.10]
- K6V26_25055: UDP-N-acetylmuramoyl-tripeptide--D-alanyl-D-alanine ligase [K01929; EC 6.3.2.10]
- mraY (K6V26_25425): phospho-N-acetylmuramoyl-pentapeptide-transferase [K01000; EC 2.7.8.13]
- murG (K6V26_25440): undecaprenyldiphospho-muramoylpentapeptide beta-N-acetylglucosaminyltransferase [K02563; EC 2.4.1.227]
